Nitrate reduction (assimilation) in Amycolatopsis lurida NRRL 2430

Class: Nitrogen metabolism. Proteins placed by automatic annotation (unreviewed entries).

Member: assimilatory sulfite reductase (ferredoxin) (EC 1.8.7.1). Genes: BB31_20130 (A0A2P2FS18)
  hydrogen sulfide + 6 oxidized [2Fe-2S]-[ferredoxin] + 3 H2O = sulfite + 6 reduced [2Fe-2S]-[ferredoxin] + 7 H(+) [RHEA:23132]
